# Pentose phosphate pathway - Corynebacterium suedekumii
KEGG pathway csue00030
Organism: Corynebacterium suedekumii (Prokaryotes > Bacteria > Actinomycetota > Corynebacterium)
Derived from the reference map by orthology, which does not show that the pathway is active here.
Only part of this genome's gene assignments is listed here.
Class: Metabolism > Carbohydrate metabolism

[Pentose phosphate pathway, non-oxidative phase, fructose-6P => ribose-5P (module M00007, complete in this genome)]
1. D-Fructose 6-phosphate + D-Glyceraldehyde 3-phosphate <=> D-Erythrose 4-phosphate + D-Xylulose 5-phosphate (R01067, EC 2.2.1.1). Catalysed by transketolase: tkt (QP029_11290).
2. D-Erythrose 4-phosphate + D-Fructose 6-phosphate <=> Sedoheptulose 7-phosphate + D-Glyceraldehyde 3-phosphate. Sedoheptulose 7-phosphate + D-Glyceraldehyde 3-phosphate <=> D-Erythrose 4-phosphate + D-Fructose 6-phosphate (R08575, EC 2.2.1.2). Catalysed by transaldolase: tal (QP029_11295).
3. Sedoheptulose 7-phosphate + D-Glyceraldehyde 3-phosphate <=> D-Ribose 5-phosphate + D-Xylulose 5-phosphate (R01641, EC 2.2.1.1). Catalysed by transketolase: tkt.
4. D-Xylulose 5-phosphate <=> D-Ribulose 5-phosphate. D-Ribulose 5-phosphate <=> D-Xylulose 5-phosphate (R01529, EC 5.1.3.1). Catalysed by ribulose-phosphate 3-epimerase: rpe (QP029_11390).
5. D-Ribulose 5-phosphate <=> D-Ribose 5-phosphate. Reaction R01056.

[Pentose phosphate pathway (Pentose phosphate cycle) (module M00004, partly present)]
1. beta-D-Glucose 6-phosphate => D-Glucono-1,5-lactone 6-phosphate. Reaction R02736 or R10907.
2. D-Glucono-1,5-lactone 6-phosphate => 6-Phospho-D-gluconate. D-Glucono-1,5-lactone 6-phosphate + H2O <=> 6-Phospho-D-gluconate (R02035, EC 3.1.1.31). Catalysed by 6-phosphogluconolactonase: pgl (QP029_11310).
3. 6-Phospho-D-gluconate => D-Ribulose 5-phosphate. 6-Phospho-D-gluconate + NADP+ <=> D-Ribulose 5-phosphate + CO2 + NADPH + H+ (R01528, EC 1.1.1.44). Catalysed by 6-phosphogluconate dehydrogenase: gndA (QP029_10800). Alternatively: 6-Phospho-D-gluconate + NAD+ <=> D-Ribulose 5-phosphate + CO2 + NADH + H+ (R10221, EC 1.1.1.343). Catalysed by 6-phosphogluconate dehydrogenase: gndA.
4. D-Ribulose 5-phosphate <=> D-Xylulose 5-phosphate. Reaction R01529 (rpe), as in step 4 of module M00007.
5. From the product of step 3: D-Ribulose 5-phosphate <=> D-Ribose 5-phosphate. Reaction R01056.
6. D-Ribose 5-phosphate + D-Xylulose 5-phosphate <=> Sedoheptulose 7-phosphate + D-Glyceraldehyde 3-phosphate. Reaction R01641 (tkt), as in step 3 of module M00007.
7. Sedoheptulose 7-phosphate + D-Glyceraldehyde 3-phosphate <=> D-Erythrose 4-phosphate + D-Fructose 6-phosphate. Reaction R08575 (tal), as in step 2 of module M00007.
8. D-Erythrose 4-phosphate + D-Xylulose 5-phosphate <=> D-Fructose 6-phosphate + D-Glyceraldehyde 3-phosphate. Reaction R01067 (tkt), as in step 1 of module M00007.
9. D-Fructose 6-phosphate <=> alpha-D-Glucose 6-phosphate. alpha-D-Glucose 6-phosphate <=> D-Fructose 6-phosphate (R13199, EC 5.3.1.9). Catalysed by glucose-6-phosphate isomerase: pgi (QP029_07660).
10. alpha-D-Glucose 6-phosphate <=> beta-D-Glucose 6-phosphate (R02739, EC 5.3.1.9). Catalysed by glucose-6-phosphate isomerase: pgi.

[Formaldehyde assimilation, ribulose monophosphate pathway (module M00345, partly present)]
1. D-Ribulose 5-phosphate + Formaldehyde <=> D-arabino-Hex-3-ulose 6-phosphate. Reaction R05338.
2. D-arabino-Hex-3-ulose 6-phosphate <=> D-Fructose 6-phosphate. Reaction R05339.
3. D-Fructose 6-phosphate => D-Fructose 1,6-bisphosphate. ATP + D-Fructose 6-phosphate <=> ADP + D-Fructose 1,6-bisphosphate (R00756, EC 2.7.1.11). Catalysed by ATP-dependent phosphofructokinase / diphosphate-dependent phosphofructokinase: QP029_09950.
4. D-Fructose 1,6-bisphosphate <=> D-Glyceraldehyde 3-phosphate. D-Fructose 1,6-bisphosphate <=> Glycerone phosphate + D-Glyceraldehyde 3-phosphate (R01068, EC 4.1.2.13). Catalysed by fructose-bisphosphate aldolase, class II: fbaA (QP029_02610).

[Further reactions]
  D-Fructose 6-phosphate <=> D-Fructose 1,6-bisphosphate. Diphosphate + D-Fructose 6-phosphate <=> Orthophosphate + D-Fructose 1,6-bisphosphate (R00764, EC 2.7.1.90). Catalysed by ATP-dependent phosphofructokinase / diphosphate-dependent phosphofructokinase: QP029_09950.
  D-Fructose 1,6-bisphosphate => D-Fructose 6-phosphate. D-Fructose 1,6-bisphosphate + H2O <=> D-Fructose 6-phosphate + Orthophosphate (R00762, EC 3.1.3.11). Catalysed by fructose-1,6-bisphosphatase II: glpX (QP029_08600).
  alpha-D-Glucose 6-phosphate <=> beta-D-Fructose 6-phosphate (R02740, EC 5.3.1.9). Catalysed by glucose-6-phosphate isomerase: pgi.
  D-Gluconic acid => 6-Phospho-D-gluconate. ATP + D-Gluconic acid <=> ADP + 6-Phospho-D-gluconate (R01737, EC 2.7.1.12). Catalysed by gluconokinase: QP029_00945.
  D-Ribose <=> D-Ribose 5-phosphate. ATP + D-Ribose <=> ADP + D-Ribose 5-phosphate (R01051, EC 2.7.1.15). Catalysed by ribokinase: QP029_14185.
  alpha-D-Ribose 1-phosphate <=> D-Ribose 5-phosphate (R01057, EC 5.4.2.2). Catalysed by phosphoglucomutase: pgm (QP029_01245).
  2-Deoxy-D-ribose 5-phosphate <=> D-Glyceraldehyde 3-phosphate. 2-Deoxy-D-ribose 5-phosphate <=> D-Glyceraldehyde 3-phosphate + Acetaldehyde (R01066, EC 4.1.2.4). Catalysed by deoxyribose-phosphate aldolase: deoC (QP029_12665).
  Deoxyribose <=> 2-Deoxy-D-ribose 5-phosphate. 2-Deoxy-D-ribose 5-phosphate + ADP <=> Deoxyribose + ATP (R02750, EC 2.7.1.15). Catalysed by ribokinase: QP029_14185.

[Modules complete in this genome]
  Pentose phosphate pathway, non-oxidative phase, fructose-6P => ribose-5P (M00007)
